L-proline biosynthesis in [Ruminococcus] lactaris ATCC 29176

Class: Amino-acid biosynthesis. Proteins placed by automatic annotation (unreviewed entries).

Sub-pathway: L-glutamate 5-semialdehyde from L-glutamate
Step 1 of 2: glutamate 5-kinase (EC 2.7.2.11). Genes: proB (RUMLAC_02005, B5CRA5)
  L-glutamate + ATP = L-glutamyl 5-phosphate + ADP [RHEA:14877]
Step 2 of 2: glutamate-5-semialdehyde dehydrogenase (EC 1.2.1.41). Genes: proA (RUMLAC_00577, B5CMA2)
  L-glutamate 5-semialdehyde + phosphate + NADP(+) = L-glutamyl 5-phosphate + NADPH + H(+) [RHEA:19541]

Sub-pathway: L-proline from L-glutamate 5-semialdehyde
Step 1 of 1: pyrroline-5-carboxylate reductase (EC 1.5.1.2). Genes: proC (RUMLAC_01681, B5CQD6)
  L-proline + NADP(+) = (S)-1-pyrroline-5-carboxylate + NADPH + 2 H(+) [RHEA:14109]
  L-proline + NAD(+) = (S)-1-pyrroline-5-carboxylate + NADH + 2 H(+) [RHEA:14105]
